One subsystem of Path2Models BMID000000141837, a genome-scale metabolic model of Caldicellulosiruptor kronotskyensis (strain DSM 18902 / VKM B-2412 / 2002): 10 reactions and 4 genes.
The model assigns no subsystems; reactions are grouped by the KEGG pathway of their KEGG reaction, so a group may be only a fragment of its pathway. Arrows are two-way because the pipeline did not curate directions.

1. S-adenosylmethioninamine:spermidine 3-aminopropyltransferase, EC 2.5.1.16, 2.5.1.22
   H(+) + 5'-S-methyl-5'-thioadenosine + spermine(4+) ⇌ spermidine(3+) + S-adenosylmethioninaminium  (intracellular)
   Genes: Calkro_1387

2. S-adenosylmethioninamine:putrescine 3-aminopropyltransferase, EC 2.5.1.16
   H(+) + spermidine(3+) + 5'-S-methyl-5'-thioadenosine ⇌ putrescine + S-adenosylmethioninaminium  (intracellular)
   Genes: Calkro_1387 or MetaCyc_GI5C_1428_MONOMER

3. S-adenosylmethioninamine:cadaverine 3-aminopropyltransferase, EC 2.5.1.16
   H(+) + 5'-S-methyl-5'-thioadenosine + aminopropylcadaverine ⇌ S-adenosylmethioninaminium + cadaverine  (intracellular)
   Genes: Calkro_1387

4. Isocitrate:NADP+ oxidoreductase (decarboxylating), EC 1.1.1.42
   CO(2) + 2-oxoglutarate + NADPH ⇌ NADP(+) + isocitrate(3-)  (intracellular)
   Genes: Calkro_2108

5. D-glucose-6-phosphate:NADP+ 1-oxidoreductase, EC 1.1.1.49
   H(+) + 6-O-phosphono-D-glucono-1,5-lactone + NADPH ⇌ NADP(+) + beta-D-glucose 6-phosphate(2-)  (intracellular)

6. 6-phospho-D-gluconate:NADP+ 2-oxidoreductase (decarboxylating), EC 1.1.1.-, 1.1.1.44
   CO(2) + D-ribulose 5-phosphate(2-) + NADPH ⇌ 6-phosphonatooxy-D-gluconate + NADP(+)  (intracellular)

7. (5-L-Glutamyl)-L-amino-acid 5-glutamyltransferase (cyclizing), EC 2.3.2.4
   H(+) + an L-amino acid + 5-oxo-L-prolinate ⇌ 5-L-glutamyl amino acid  (intracellular)

8. glutathione:L-amino-acid 5-glutamyltransferase, EC 2.3.2.2
   H(+) + an L-amino acid + glutathione ⇌ 5-L-glutamyl amino acid + L-cysteinylglycine  (intracellular)

9. L-cysteinylglycine dipeptidase, EC 3.4.11.1, 3.4.11.2, 3.4.11.23, 3.4.13.-, 3.4.13.18, 3.4.13.3
   H2O + L-cysteinylglycine ⇌ glycine + L-cysteine zwitterion  (intracellular)

10. 5-oxo-L-proline amidohydrolase (ATP-hydrolysing), EC 3.5.2.9
   2 H2O + ATP + 5-oxo-L-prolinate ⇌ H(+) + ADP + L-glutamate + phosphate  (intracellular)
   Genes: MetaCyc_GI5C_1703_MONOMER

Genes: Calkro_1387, MetaCyc_GI5C_1428_MONOMER, Calkro_2108, MetaCyc_GI5C_1703_MONOMER

Subsystem: Glutathione metabolism